L-homocysteine biosynthesis in Tsukamurella pulmonis

Class: Amino-acid biosynthesis. Proteins placed by automatic annotation (unreviewed entries).

Sub-pathway: L-homocysteine from S-adenosyl-L-homocysteine
Step 1 of 1: adenosylhomocysteinase (EC 3.13.2.1). Genes: ahcY (SAMN04489765_1488, A0A1H1D0X5)
  S-adenosyl-L-homocysteine + H2O = L-homocysteine + adenosine [RHEA:21708]
